# Protein translocation > chloroplast > thylakoid membrane SRP insertion system

Organism: Cardamine hirsuta
Source: MapMan bin assignment (PLAZA 5.0)

Protein translocation > chloroplast > thylakoid membrane SRP insertion system > TIC-to-SRP handover factor (LTD) (2):
- CARHR040950
- CARHR096310

Protein translocation > chloroplast > thylakoid membrane SRP insertion system > stromal sorting factor (STIC2) (2):
- CARHR184720
- CARHR238490

Protein translocation > chloroplast > thylakoid membrane SRP insertion system > SRP43-SRP54 transit complex (2):
- CARHR142840
- CARHR209330

Protein translocation > chloroplast > thylakoid membrane SRP insertion system > SRP receptor protein (cpFtsY) (1):
- CARHR141050

Protein translocation > chloroplast > thylakoid membrane SRP insertion system > membrane insertase (ALB3/ALB4) (2):
CARHR026620, CARHR121940

Identifier: 23.1.7
Parent bin: Protein translocation > chloroplast
Child terms with annotated genes: Protein translocation > chloroplast > thylakoid membrane SRP insertion system > TIC-to-SRP handover factor (LTD) (2); Protein translocation > chloroplast > thylakoid membrane SRP insertion system > stromal sorting factor (STIC2) (2); Protein translocation > chloroplast > thylakoid membrane SRP insertion system > SRP43-SRP54 transit complex (2); Protein translocation > chloroplast > thylakoid membrane SRP insertion system > SRP receptor protein (cpFtsY) (1); Protein translocation > chloroplast > thylakoid membrane SRP insertion system > membrane insertase (ALB3/ALB4) (2)
